Bacteroides thetaiotaomicron BFG-498

Carbohydrate-active enzymes of this genome, by CAZy family (locus or protein name [GenBank protein]).
Taxonomy ID: 818
Lineage: cellular organisms; Bacteria; Pseudomonadati; FCB group; Bacteroidota/Chlorobiota group; Bacteroidota; Bacteroidia; Bacteroidales; Bacteroidaceae; Bacteroides
Glycoside Hydrolases (GH) in 258 proteins; GlycosylTransferases (GT) in 86 proteins; Polysaccharide Lyases (PL) in 25 proteins; Carbohydrate Esterases (CE) in 22 proteins; Carbohydrate-Binding Modules (CBM) in 40 proteins

GH2
  NXV46_04235 [UVQ42939.1]
  NXV46_10300 [UVQ43990.1]
  NXV46_10615 [UVQ44045.1]
  NXV46_06090 [UVQ43268.1]
  NXV46_16410 [UVQ40982.1]
  NXV46_04940 [UVQ43066.1]
  NXV46_17380 [UVQ41143.1]
  NXV46_06995 [UVQ43422.1]
  NXV46_15170 [UVQ40771.1]
  NXV46_20810 [UVQ41733.1]
  NXV46_10170 [UVQ43966.1]
  NXV46_02615 [UVQ42661.1]
  NXV46_05840 [UVQ43221.1]
  NXV46_13155 [UVQ40428.1]
  NXV46_16360 [UVQ40973.1]
  NXV46_04040 [UVQ42906.1]
  NXV46_21715 [UVQ41895.1]
  NXV46_09645 [UVQ43874.1]
  NXV46_07450 [UVQ43499.1]
  NXV46_15155 [UVQ40769.1]
  NXV46_05845 [UVQ43222.1]
GH2+CBM32
  NXV46_03690 [UVQ42843.1]
  NXV46_01130 [UVQ42403.1]
  NXV46_09770 [UVQ43897.1]
GH3
  NXV46_13330 [UVQ44276.1]
  NXV46_21775 [UVQ41905.1]
  NXV46_22205 (BglX) [UVQ41977.1]
  NXV46_21765 [UVQ41903.1]
  NXV46_03685 [UVQ42842.1]
  NXV46_05965 [UVQ43245.1]
  NXV46_03405 [UVQ42794.1]
  NXV46_01165 [UVQ42409.1]
  NXV46_04525 [UVQ42989.1]
GH13
  NXV46_17295 [UVQ41130.1]
  NXV46_13185 (PulA) [UVQ40433.1]
  NXV46_07955 [UVQ43587.1]
  NXV46_17305 [UVQ41132.1]
GH13+CBM58+GH13
  NXV46_07925 [UVQ43582.1]
GH15
  NXV46_18110 [UVQ41264.1]
GH16
  NXV46_03530 [UVQ42816.1]
  NXV46_01715 [UVQ42503.1]
GH16+GH43
  NXV46_07855 [UVQ43571.1]
GH18
  NXV46_16130 [UVQ40934.1]
  NXV46_13295 (fragment) [UVQ40450.1]
  NXV46_04725 [UVQ43025.1]
  NXV46_16100 [UVQ40929.1]
  NXV46_19025 [UVQ41427.1]
  NXV46_20840 [UVQ41739.1]
  NXV46_11445 [UVQ40140.1]
  NXV46_16080 [UVQ40925.1]
  NXV46_03535 [UVQ42817.1]
  NXV46_09400 [UVQ43833.1]
  NXV46_07185 [UVQ43453.1]
  NXV46_19030 [UVQ41428.1]
  NXV46_08210 [UVQ43632.1]
GH20
  NXV46_18735 [UVQ41379.1]
  NXV46_15165 [UVQ40770.1]
  NXV46_07445 [UVQ43498.1]
  NXV46_13140 [UVQ40425.1]
  NXV46_16065 [UVQ40922.1]
  NXV46_20815 [UVQ41734.1]
  NXV46_15145 [UVQ40768.1]
  NXV46_11120 [UVQ44135.1]
  NXV46_08790 [UVQ43729.1]
  NXV46_11385 [UVQ44185.1]
  NXV46_01260 [UVQ42424.1]
GH23
  NXV46_12060 [UVQ40241.1]
GH23+CBM50
  NXV46_09460 [UVQ43843.1]
GH24
  NXV46_01945 [UVQ42547.1]
GH25
  NXV46_14320 [UVQ40627.1]
GH27
  NXV46_04805 [UVQ43040.1]
GH27+CBM35
  NXV46_02440 [UVQ42634.1]
  NXV46_10180 [UVQ43967.1]
GH28
  NXV46_10020 [UVQ43943.1]
  NXV46_10150 [UVQ44255.1]
  NXV46_10130 [UVQ43960.1]
  NXV46_10330 [UVQ43996.1]
  NXV46_16235 [UVQ40954.1]
  NXV46_10160 [UVQ43964.1]
  NXV46_00830 [UVQ42355.1]
  NXV46_10120 [UVQ43958.1]
GH29
  NXV46_13315 [UVQ40454.1]
  NXV46_11460 [UVQ40142.1]
  NXV46_08425 [UVQ43669.1]
  NXV46_07765 [UVQ43554.1]
  NXV46_20805 [UVQ44329.1]
  NXV46_22070 [UVQ41958.1]
  NXV46_04240 [UVQ42940.1]
  NXV46_09230 [UVQ44250.1]
GH30
  NXV46_05955 [UVQ43243.1]
  NXV46_04690 [UVQ43018.1]
  NXV46_04605 [UVQ43003.1]
GH31
  NXV46_04910 [UVQ43061.1]
  NXV46_04905 [UVQ43060.1]
  NXV46_07740 [UVQ43549.1]
  NXV46_14470 [UVQ40654.1]
  NXV46_05895 [UVQ43232.1]
GH32
  NXV46_21675 [UVQ44332.1]
  NXV46_21700 [UVQ41892.1]
  NXV46_04885 [UVQ43056.1]
  NXV46_21670 [UVQ41887.1]
GH35
  NXV46_10195 [UVQ43970.1]
GH35+CBM32
  NXV46_07720 [UVQ43546.1]
GH36
  NXV46_03670 [UVQ42839.1]
  NXV46_05150 [UVQ43104.1]
  NXV46_08420 [UVQ43668.1]
  NXV46_05140 [UVQ43102.1]
GH38
  NXV46_08320 [UVQ43649.1]
GH43
  NXV46_07015 [UVQ44239.1]
  NXV46_14600 [UVQ40677.1]
  NXV46_07755 (fragment) [UVQ43552.1]
  NXV46_06775 [UVQ43385.1]
  NXV46_07860 [UVQ43572.1]
  NXV46_07800 [UVQ43560.1]
  NXV46_07725 [UVQ43547.1]
  NXV46_03920 [UVQ42883.1]
  NXV46_05030 (fragment) [UVQ43083.1]
  NXV46_22210 [UVQ41978.1]
  NXV46_16220 [UVQ40951.1]
  NXV46_04955 (fragment) [UVQ43069.1]
  NXV46_14110 [UVQ40589.1]
  NXV46_23445 [UVQ42185.1]
  NXV46_04950 (fragment) [UVQ43068.1]
  NXV46_04190 [UVQ42931.1]
  NXV46_14105 [UVQ40588.1]
  NXV46_14565 [UVQ40670.1]
GH43+CBM6+GH8
  NXV46_11560 [UVQ40159.1]
GH43+CBM91
  NXV46_09880 [UVQ43916.1]
  NXV46_07780 [UVQ43556.1]
  NXV46_13580 [UVQ40497.1]
  NXV46_03675 [UVQ42840.1]
  NXV46_10320 [UVQ43994.1]
GH43+CBM91+GH43
  NXV46_07730 [UVQ43548.1]
GH43+CBMnc
  NXV46_07760 (fragment) [UVQ43553.1]
GH43+GH106
  NXV46_03985 [UVQ42895.1]
GH43+GH42
  NXV46_10145 [UVQ43962.1]
GH51
  NXV46_14605 [UVQ40678.1]
  NXV46_14515 [UVQ40662.1]
  NXV46_04965 [UVQ43071.1]
GH57
  NXV46_10960 [UVQ44108.1]
GH66
  NXV46_04915 [UVQ43062.1]
GH76
  NXV46_07055 [UVQ43429.1]
  NXV46_05900 [UVQ43233.1]
  NXV46_22275 (fragment) [UVQ41989.1]
  NXV46_08360 [UVQ43657.1]
  NXV46_05870 [UVQ43227.1]
  NXV46_22280 (fragment) [UVQ41990.1]
  NXV46_06940 [UVQ43413.1]
  NXV46_08405 [UVQ43665.1]
GH78
  NXV46_01590 [UVQ42481.1]
  NXV46_01585 [UVQ42480.1]
  NXV46_16230 [UVQ40953.1]
GH78+GH33
  NXV46_16260 [UVQ40958.1]
GH84
  NXV46_11390 [UVQ44186.1]
GH88
  NXV46_12850 [UVQ40376.1]
  NXV46_03990 [UVQ42896.1]
GH89
  NXV46_11225 [UVQ44155.1]
  NXV46_14965 [UVQ40739.1]
  NXV46_07410 [UVQ43491.1]
GH92
  NXV46_08370 [UVQ43659.1]
  NXV46_00275 [UVQ42260.1]
  NXV46_21720 [UVQ44333.1]
  NXV46_09260 [UVQ43808.1]
  NXV46_09870 [UVQ43914.1]
  NXV46_07070 [UVQ43432.1]
  NXV46_01535 [UVQ42472.1]
  NXV46_09420 [UVQ43837.1]
  NXV46_05860 (fragment) [UVQ43225.1]
  NXV46_09865 [UVQ43913.1]
  NXV46_05135 [UVQ43101.1]
  NXV46_23410 [UVQ42178.1]
  NXV46_05855 (fragment) [UVQ43224.1]
  NXV46_08315 [UVQ43648.1]
  NXV46_07090 (fragment) [UVQ43435.1]
  NXV46_05865 (fragment) [UVQ43226.1]
  NXV46_23440 [UVQ42184.1]
  NXV46_09765 [UVQ43896.1]
  NXV46_07085 (fragment) [UVQ43434.1]
  NXV46_09265 [UVQ43809.1]
  NXV46_09435 [UVQ43840.1]
  NXV46_16160 (fragment) [UVQ40940.1]
  NXV46_09415 [UVQ43836.1]
GH95
  NXV46_13145 [UVQ40426.1]
  NXV46_12890 [UVQ40384.1]
  NXV46_16275 [UVQ44300.1]
  NXV46_05160 [UVQ43106.1]
  NXV46_11585 [UVQ40162.1]
  NXV46_12855 [UVQ40377.1]
  NXV46_21760 [UVQ41902.1]
GH97
  NXV46_05850 [UVQ43223.1]
  NXV46_07750 [UVQ43551.1]
  NXV46_03370 (fragment) [UVQ42787.1]
  NXV46_03365 (fragment) [UVQ44205.1]
  NXV46_12450 [UVQ40309.1]
  NXV46_05215 [UVQ43115.1]
  NXV46_17755 [UVQ41209.1]
  NXV46_13520 [UVQ40487.1]
  NXV46_07785 [UVQ43557.1]
  NXV46_22200 [UVQ41976.1]
GH99
  NXV46_08770 [UVQ43725.1]
GH105
  NXV46_04035 (fragment) [UVQ42905.1]
  NXV46_04205 [UVQ42934.1]
  NXV46_10275 [UVQ43986.1]
  NXV46_04030 (fragment) [UVQ42904.1]
  NXV46_07870 [UVQ43574.1]
  NXV46_10265 [UVQ43984.1]
  NXV46_16270 [UVQ40960.1]
  NXV46_09945 [UVQ43928.1]
GH106
  NXV46_10115 [UVQ43957.1]
  NXV46_16395 [UVQ40979.1]
  NXV46_03360 [UVQ42786.1]
GH109
  NXV46_10625 [UVQ44047.1]
GH110
  NXV46_10665 [UVQ44055.1]
  NXV46_03375 [UVQ42788.1]
  NXV46_05195 [UVQ43111.1]
GH115
  NXV46_07000 [UVQ43423.1]
  NXV46_04185 [UVQ42930.1]
GH116
  NXV46_03965 [UVQ42891.1]
GH123
  NXV46_03015 [UVQ42731.1]
GH125
  NXV46_07075 [UVQ44240.1]
  NXV46_08355 [UVQ43656.1]
GH127
  NXV46_07795 [UVQ43559.1]
  NXV46_23370 [UVQ42173.1]
GH130
  NXV46_08350 [UVQ43655.1]
  NXV46_04615 [UVQ43005.1]
  NXV46_16155 [UVQ40939.1]
  NXV46_09875 [UVQ43915.1]
GH133
  NXV46_10950 [UVQ44106.1]
GH137+GH2+CBM57+CBM97
  NXV46_16345 [UVQ40970.1]
GH138
  NXV46_16340 [UVQ40969.1]
GH139
  NXV46_16405 [UVQ40981.1]
GH140
  NXV46_16265 [UVQ40959.1]
GH141
  NXV46_14465 [UVQ40653.1]
  NXV46_16315 [UVQ40965.1]
GH143+GH142
  NXV46_16225 [UVQ40952.1]
GH144
  NXV46_07295 [UVQ43473.1]
GH146
  NXV46_03980 [UVQ42894.1]
  NXV46_13545 [UVQ40490.1]
GH154
  NXV46_07810 [UVQ43562.1]
  NXV46_04585 [UVQ42999.1]
  NXV46_04005 [UVQ42899.1]
GH159
  NXV46_03925 [UVQ42884.1]
GH163
  NXV46_16145 [UVQ40937.1]
GH171
  NXV46_23565 [UVQ42206.1]
GH182
  NXV46_03915 [UVQ42882.1]
GH195+GH43
  NXV46_21780 [UVQ41906.1]
GT1
  NXV46_19920 [UVQ41578.1]
  NXV46_13960 [UVQ40562.1]
GT2
  NXV46_19355 [UVQ41478.1]
  NXV46_03755 [UVQ42855.1]
  NXV46_15705 [UVQ40857.1]
  NXV46_12365 [UVQ40297.1]
  NXV46_21405 [UVQ41838.1]
  NXV46_15655 [UVQ40849.1]
  NXV46_15260 [UVQ40788.1]
  NXV46_03835 [UVQ42869.1]
  NXV46_06260 [UVQ43297.1]
  NXV46_15700 [UVQ40856.1]
  NXV46_15230 [UVQ40782.1]
  NXV46_07570 [UVQ43518.1]
  NXV46_03805 [UVQ42863.1]
  NXV46_06340 [UVQ43310.1]
  NXV46_20925 (fragment) [UVQ41752.1]
  NXV46_19335 [UVQ41475.1]
  NXV46_03795 (fragment) [UVQ42861.1]
  NXV46_06255 [UVQ43296.1]
  NXV46_14720 [UVQ40699.1]
  NXV46_06230 [UVQ43292.1]
  NXV46_19345 [UVQ41476.1]
  NXV46_00045 [UVQ42221.1]
  NXV46_10840 [UVQ44084.1]
  NXV46_04180 [UVQ42929.1]
  NXV46_15620 [UVQ40844.1]
  NXV46_18205 [UVQ41280.1]
  NXV46_14725 [UVQ40700.1]
  NXV46_15630 [UVQ40845.1]
  NXV46_06250 [UVQ43295.1]
  NXV46_20915 [UVQ41750.1]
  NXV46_06295 [UVQ43302.1]
  NXV46_20935 [UVQ41754.1]
GT2+GTnc
  NXV46_06225 [UVQ43291.1]
GT3
  NXV46_19080 [UVQ41436.1]
GT4
  NXV46_10835 [UVQ44083.1]
  NXV46_14695 [UVQ40694.1]
  NXV46_15635 [UVQ40846.1]
  NXV46_06245 [UVQ43294.1]
  NXV46_21420 [UVQ41840.1]
  NXV46_15220 (fragment) [UVQ40780.1]
  NXV46_04130 [UVQ42922.1]
  NXV46_10955 [UVQ44107.1]
  NXV46_14715 (fragment) [UVQ40698.1]
  NXV46_03745 [UVQ42853.1]
  NXV46_04175 [UVQ42928.1]
  NXV46_10845 [UVQ44085.1]
  NXV46_15255 [UVQ40787.1]
  NXV46_04140 [UVQ44214.1]
  NXV46_18185 (fragment) [UVQ44317.1]
  NXV46_14000 (fragment) [UVQ40570.1]
  NXV46_14705 [UVQ40696.1]
  NXV46_03735 [UVQ42851.1]
  NXV46_18220 [UVQ41282.1]
  NXV46_06235 [UVQ43293.1]
  NXV46_00030 [UVQ42218.1]
  NXV46_14710 (fragment) [UVQ40697.1]
GT5
  NXV46_10970 (fragment) [UVQ44110.1]
GT8
  NXV46_03790 (fragment) [UVQ42860.1]
GT14
  NXV46_03770 [UVQ42856.1]
  NXV46_06285 [UVQ43301.1]
  NXV46_03775 (fragment) [UVQ42857.1]
GT20
  NXV46_18105 [UVQ41263.1]
GT25
  NXV46_20940 [UVQ41755.1]
  NXV46_19360 [UVQ41479.1]
GT28
  NXV46_06685 (MurG) [UVQ43370.1]
GT30
  NXV46_02995 [UVQ42727.1]
GT32
  NXV46_08325 [UVQ43650.1]
  NXV46_08330 [UVQ43651.1]
  NXV46_03780 [UVQ42858.1]
GT51
  NXV46_17450 [UVQ41154.1]
  NXV46_01455 [UVQ42456.1]
GT101
  NXV46_15640 [UVQ40847.1]
GT119
  NXV46_06690 [UVQ43371.1]
GT121
  NXV46_07145 [UVQ43445.1]
  NXV46_07105 [UVQ43438.1]
GT122
  NXV46_18215 [UVQ44318.1]
GT129
  NXV46_19350 [UVQ41477.1]
  NXV46_20930 [UVQ41753.1]
  NXV46_03750 [UVQ42854.1]
GTnc
  NXV46_18210 [UVQ41281.1]
  NXV46_03740 [UVQ42852.1]
  NXV46_06210 [UVQ43288.1]
  NXV46_20020 [UVQ41597.1]
PL1
  NXV46_09980 [UVQ43935.1]
  NXV46_10000 [UVQ43939.1]
  NXV46_16210 [UVQ40949.1]
  NXV46_16425 [UVQ40984.1]
  NXV46_09985 [UVQ43936.1]
PL8
  NXV46_06140 [UVQ43276.1]
  NXV46_12865 (fragment) [UVQ40379.1]
  NXV46_04210 [UVQ44215.1]
  NXV46_06010 [UVQ43254.1]
PL9
  NXV46_10245 [UVQ43980.1]
  NXV46_10310 [UVQ43992.1]
PL10
  NXV46_00535 (PelA) [UVQ42308.1]
PL11
  NXV46_10270 [UVQ43985.1]
  NXV46_10165 [UVQ43965.1]
PL12
  NXV46_12885 [UVQ40383.1]
  NXV46_12845 [UVQ40375.1]
PL13
  NXV46_13010 [UVQ40403.1]
PL15
  NXV46_12820 [UVQ40371.1]
PL26
  NXV46_10255 [UVQ43982.1]
PL27
  NXV46_14100 [UVQ44284.1]
PL29
  NXV46_06030 [UVQ43258.1]
PL33
  NXV46_04200 [UVQ42933.1]
  NXV46_11645 [UVQ40172.1]
PL40
  NXV46_13490 [UVQ40483.1]
PL42
  NXV46_07865 [UVQ43573.1]
CE2
  NXV46_15010 [UVQ40747.1]
CE4
  NXV46_05600 [UVQ43178.1]
CE7
  NXV46_01595 [UVQ42482.1]
CE8
  NXV46_09950 [UVQ43929.1]
CE9
  NXV46_07400 (NagA) [UVQ43489.1]
  NXV46_17790 (NagA) [UVQ41215.1]
CE12
  NXV46_10135 [UVQ43961.1]
CE12+CE12
  NXV46_10260 [UVQ43983.1]
CE12+CE8
  NXV46_09955 [UVQ43930.1]
CE19
  NXV46_16240 [UVQ40955.1]
CE20
  NXV46_15085 [UVQ40758.1]
  NXV46_21770 [UVQ41904.1]
  NXV46_15150 [UVQ44292.1]
  NXV46_05145 [UVQ43103.1]
  NXV46_07440 [UVQ43497.1]
  NXV46_09860 [UVQ43912.1]
  NXV46_05110 [UVQ43097.1]
  NXV46_16400 [UVQ40980.1]
  NXV46_15020 [UVQ40748.1]
  NXV46_05255 [UVQ43120.1]
CEnc
  NXV46_10295 [UVQ43989.1]
CBM6
  NXV46_13500 (fragment) [UVQ44278.1]
CBM13+GH2
  NXV46_00235 [UVQ44353.1]
CBM20+CBM20+GH77
  NXV46_00020 [UVQ42216.1]
CBM32
  NXV46_04550 [UVQ42992.1]
  NXV46_11465 [UVQ40143.1]
  NXV46_00250 [UVQ42255.1]
  NXV46_09595 [UVQ43865.1]
  NXV46_12720 [UVQ40353.1]
  NXV46_04555 [UVQ42993.1]
CBM50
  NXV46_09085 [UVQ43778.1]
  NXV46_16650 [UVQ41024.1]
CBM50+CBM50+CBM50
  NXV46_18375 [UVQ41312.1]
CBM67+GH78
  NXV46_03355 [UVQ42785.1]
CBM93+GH33
  NXV46_15140 [UVQ40767.1]
CBMnc
  NXV46_07135 [UVQ43443.1]
  NXV46_10630 [UVQ44048.1]
  NXV46_03880 [UVQ42877.1]
  NXV46_10910 [UVQ44098.1]
  NXV46_10635 [UVQ44049.1]
  NXV46_06495 [UVQ43336.1]
  NXV46_21750 [UVQ41901.1]
  NXV46_17860 [UVQ41222.1]